Organism: Oryza sativa ssp. japonica
Source: MapMan bin assignment (PLAZA 5.0)

Genes assigned to this bin (1):
- LOC4342508 (2-oxoisovalerate dehydrogenase subunit beta 1, mitochondrial)

MapMan bin: Amino acid metabolism > degradation > branched-chain amino acid > branched-chain alpha-keto acid dehydrogenase complex > E1 2-oxoisovalerate dehydrogenase subcomplex > subunit beta
Identifier: 4.2.7.2.1.2
Parent bin: Amino acid metabolism > degradation > branched-chain amino acid > branched-chain alpha-keto acid dehydrogenase complex > E1 2-oxoisovalerate dehydrogenase subcomplex
